Organism: Panicum hallii
Source: MapMan bin assignment (PLAZA 5.0)

Proton-translocating pyrophosphatase (6):
Pahal.1G064300, Pahal.1G434800, Pahal.3G127900, Pahal.4G069800, Pahal.4G306900, Pahal.5G342400

Proton-translocating pyrophosphatase (2):
Pahal.9G215600, Pahal.3G315300

MapMan bin: Solute transport > primary active transport > VHP PPase family
Identifier: 24.1.4
Parent bin: Solute transport > primary active transport
Child terms with annotated genes: Solute transport > primary active transport > VHP PPase family > proton-translocating pyrophosphatase (VHP1) (6); Solute transport > primary active transport > VHP PPase family > proton-translocating pyrophosphatase (VHP2) (2)
